Organism: Sulfurimonas autotrophica DSM 16294, genome GCF_000147355.1 (Campylobacterota); 1 of 17 orthologous groups of one pathway present.

- Ycf37, Photosystem I assembly protein Ycf37, contains TPR repeats (COG5714): SAUT_RS06160 (WP_013327013.1, 82 aa)
Not found in this genome: PsaA (COG5701), PsaB (COG5702), PsaC (COG5703), PsaD (COG5704), PsaE (COG5705), PsaF (COG5706), PsaI (COG5707), PsaJ (COG5708), PsaK (COG5709), PsaL (COG5710), PsaM (COG5711), Ycf4 (COG5712), Ycf3 (COG5713), Ycf33 (COG5715), LHCA5 (COG5743), PsaX (COG5745)

Pathway or system: Photosystem I.
